MapMan bin: Vesicle trafficking > post-Golgi trafficking > clathrin coated vesicle (CCV) machinery > CCV accessory factor activities > clathrin uncoating protein (AUL)
Species: Aegilops tauschii
Database: MapMan bin assignment (PLAZA 5.0)
Identifier: 22.3.1.8.4
Parent bin: Vesicle trafficking > post-Golgi trafficking > clathrin coated vesicle (CCV) machinery > CCV accessory factor activities

Genes assigned to this bin (5):
- AET1Gv20995000
- AET3Gv20560300
- AET4Gv20311800
- AET4Gv20647300
- AET5Gv20249700
